Chlorophyll cycle

Organism: Vigna angularis
Source: Plant Reactome R-VAN-1119320; GO: chlorophyll cycle (GO:0033354)

Inferred computationally, by protein orthology, from the curated rice pathway; names of forms and residue numbers follow that pathway's proteins.

Part of: Cofactor biosyntheses

Steps:

(1) chlorophyll a+diphosphate->chlorophyllide a+phytyl-PP
Reaction: chlorophyll a + PPi -> chlorophyllide a + phytyl-PP
Takes place in: plastid stroma
Where:
  phytyl-PP = (E)-3,7,11,15-tetramethylhexadec-2-en-1-yl diphosphate